aldoxime degradation

Organism: Solanum lycopersicum
Source: LycoCyc Gramene table (computationally predicted pathway/genome database)

Reaction steps:
1. E-pyridine-3-aldoxime => 3-cyanopyridine + H2O (EC 4.2.1.-; R312-RXN)
   no enzyme is linked to this step in the database
2. 3-cyanopyridine + H2O => nicotinamide (EC 4.2.1.84; R313-RXN)
   enzyme: nitrilase||nitrilase||nitrilase||nitrilase||nitrilase, encoded by SGN-U568762
3. nicotinamide + H2O => H+ + ammonia + nicotinate (EC 3.5.1.4; R314-RXN)
   enzyme: amidase, encoded by SGN-U581387, SGN-U598743, SGN-U572584, SGN-U602400, SGN-U603593, SGN-U576491, SGN-U601635, SGN-U604784, SGN-U577825
   enzyme: N-(long-chain-acyl)ethanolamine deacylase, encoded by SGN-U586692, SGN-U586691, SGN-U575683, SGN-U565576, SGN-U575684, SGN-U586687, SGN-U586690, SGN-U586693, SGN-U575685, SGN-U575681, SGN-U586686

Genes (21): SGN-U568762, SGN-U581387, SGN-U586692, SGN-U586691, SGN-U598743, SGN-U575683, SGN-U572584, SGN-U565576, SGN-U575684, SGN-U602400, SGN-U586687, SGN-U603593, SGN-U586690, SGN-U576491, SGN-U601635, SGN-U586693, SGN-U604784, SGN-U577825, SGN-U575685, SGN-U575681, SGN-U586686

Identifier: P345-PWY
Synonyms: aldoxime metabolism
Pathway class: Aromatic Compound Degradation
Expected taxonomic range: Proteobacteria
Evidence in the reference record: computational
